Novobiocin biosynthesis - Anseongella ginsenosidimutans
KEGG pathway agd00401
Organism: Anseongella ginsenosidimutans (Prokaryotes > Bacteria > Bacteroidota > Anseongella)
Derived from the reference map by orthology, which does not show that the pathway is active here.
Class: Metabolism > Biosynthesis of other secondary metabolites

Reactions:
L-Tyrosine <=> 3-(4-Hydroxyphenyl)pyruvate. L-Tyrosine + 2-Oxoglutarate <=> 3-(4-Hydroxyphenyl)pyruvate + L-Glutamate (R00734, EC 2.6.1.1, 2.6.1.9). Catalysed by aspartate aminotransferase: FRZ59_10780, FRZ59_09290; histidinol-phosphate aminotransferase: hisC (FRZ59_11935).
Prephenate => 3-(4-Hydroxyphenyl)pyruvate. Prephenate + NAD+ <=> 3-(4-Hydroxyphenyl)pyruvate + CO2 + NADH + H+ (R01728, EC 1.3.1.12). Catalysed by prephenate dehydrogenase: FRZ59_02915.
